Murein Biosynthesis in Lactobacillus uvarum DSM 19971
Subsystem of EMBL GEMs Lactobacillus uvarum DSM 19971, a genome-scale metabolic model of Lactobacillus uvarum DSM 19971. It holds 3 reactions and 5 genes.
The model file names no subsystems; reactions are grouped by the subsystem or pathway that their identifiers have in BiGG, VMH, KEGG or MetaCyc, so a group may be only a fragment of its pathway.

1. Murein polymerizing transglycosylase
   2 Undecaprenyl-diphospho-N-acetylmuramoyl-(N-acetylglucosamine)-L-ala-D-glu-meso-2,6-diaminopimeloyl-D-ala-D-ala [cytosol] -> 2 H+ [cytosol] + 2 Undecaprenyl diphosphate [cytosol] + Two linked disacharide pentapeptide murein units (uncrosslinked, middle of chain) [periplasm]
   Genes: WP_057735540.1 or WP_057735914.1 or WP_057736015.1

2. Murein crosslinking transpeptidase 1A:(A2pm->D-ala) (periplasm)
   Two linked disacharide pentapeptide murein units (uncrosslinked, middle of chain) -> D-Alanine + Two disacharide linked murein units, pentapeptide crosslinked tetrapeptide (A2pm->D-ala) (middle of chain)  (periplasm)
   Genes: WP_057735540.1 or WP_057735966.1

3. Murein D,D-carboxypeptidase (murein5px4p) (periplasm), EC 3.4.16.4
   H2O + Two disacharide linked murein units, pentapeptide crosslinked tetrapeptide (A2pm->D-ala) (middle of chain) -> D-Alanine + Two disacharide linked murein units, tetrapeptide corsslinked tetrapeptide (A2pm->D-ala) (middle of chain)  (periplasm)
   Genes: WP_083489077.1

Genes: WP_057735540.1, WP_057735966.1, WP_083489077.1, WP_057735914.1, WP_057736015.1